Glycine biosynthesis in Methanotorris igneus Kol 5

Class: Amino-acid biosynthesis. Proteins placed by automatic annotation (unreviewed entries).

Sub-pathway: glycine from L-serine
Step 1 of 1. Genes: glyA (Metig_0039, F6BED9)
  5,10-methylenetetrahydromethanopterin + glycine + H2O = 5,6,7,8-tetrahydromethanopterin + L-serine [RHEA:47104]
